# External stimuli response > salinity > SOS (Salt Overly Sensitive) signalling pathway > SOS3-SOS2 signalling > calcium-dependent SOS2 activator (SOS3)

Organism: Secale cereale
Source: MapMan bin assignment (PLAZA 5.0)

Genes assigned to this bin (1):
- GWHGASIY003448

Identifier: 26.6.1.1.1
Parent bin: External stimuli response > salinity > SOS (Salt Overly Sensitive) signalling pathway > SOS3-SOS2 signalling
